1-deoxy-D-xylulose 5-phosphate biosynthesis in Mesorhizobium erdmanii

Class: Metabolic intermediate biosynthesis. Proteins placed by automatic annotation (unreviewed entries).

Sub-pathway: 1-deoxy-D-xylulose 5-phosphate from D-glyceraldehyde 3-phosphate and pyruvate
Step 1 of 1: 1-deoxy-D-xylulose-5-phosphate synthase (EC 2.2.1.7). Genes: dxs (EB233_25135, A0A6M7UNH2)
  D-glyceraldehyde 3-phosphate + pyruvate + H(+) = 1-deoxy-D-xylulose 5-phosphate + CO2 [RHEA:12605]
